Organism: Rattus norvegicus (translated from human by orthology)
Evidence: text mining, prediction, high-throughput screens or automatic expansion of pathway diagrams; not curated as such by hand

Text-mined or predicted regulation:
- Transcription factors without a cited paper, each regulates transcription of [this gene product]: Atf3, Usf2 [ENCODE-proximal]; Klf1 [HOCOMOCO, ReMap, DoRothEA confidence C]

Target: Cnppd1
Identifier: A0A8I6GHZ2